EMBL GEMs Endozoicomonas atrinae WP70: Membrane Lipid Metabolism
Organism: Endozoicomonas atrinae WP70
48 reactions and 34 genes.
The model file names no subsystems; reactions are grouped by the subsystem or pathway that their identifiers have in BiGG, VMH, KEGG or MetaCyc, so a group may be only a fragment of its pathway.

1. Acyl-CoA dehydrogenase (butanoyl-CoA), EC 1.3.99.3
   Butanoyl-CoA + Flavin adenine dinucleotide oxidized <-> Crotonoyl-CoA + Flavin adenine dinucleotide reduced  (cytosol)
   Genes: WP_066013477.1 or WP_066014270.1 or WP_066014739.1 or WP_066014796.1 or WP_066015184.1 or WP_066017853.1

2. 3-hydroxyacyl-CoA dehydratase (3-hydroxybutanoyl-CoA), EC 4.2.1.55
   (S)-3-Hydroxybutanoyl-CoA <-> Crotonoyl-CoA + H2O  (cytosol)
   Genes: WP_066014552.1 or WP_066014740.1 or WP_066014835.1 or WP_066014910.1 or WP_066018422.1

3. Acyl-CoA dehydrogenase (hexanoyl-CoA), EC 1.3.99.3
   Flavin adenine dinucleotide oxidized + Hexanoyl-CoA (n-C6:0CoA) <-> Flavin adenine dinucleotide reduced + Trans-Hex-2-enoyl-CoA  (cytosol)
   Genes: WP_066013477.1 or WP_066014270.1 or WP_066014739.1 or WP_066014796.1 or WP_066015184.1 or WP_066017853.1

4. 3-hydroxyacyl-CoA dehydratase (3-hydroxyhexanoyl-CoA), EC 4.2.1.74
   (S)-3-Hydroxyhexanoyl-CoA <-> H2O + Trans-Hex-2-enoyl-CoA  (cytosol)
   Genes: WP_066014552.1 or WP_066014740.1 or WP_066014835.1 or WP_066014910.1 or WP_066018422.1

5. Acyl-CoA dehydrogenase (octanoyl-CoA), EC 1.3.99.3
   Flavin adenine dinucleotide oxidized + Octanoyl-CoA (n-C8:0CoA) <-> Flavin adenine dinucleotide reduced + Trans-Oct-2-enoyl-CoA  (cytosol)
   Genes: WP_066013477.1 or WP_066014270.1 or WP_066014739.1 or WP_066014796.1 or WP_066015184.1 or WP_066017853.1

6. 3-hydroxyacyl-CoA dehydratase (3-hydroxyoctanoyl-CoA), EC 4.2.1.74
   (S)-3-Hydroxyoctanoyl-CoA <-> H2O + Trans-Oct-2-enoyl-CoA  (cytosol)
   Genes: WP_066014552.1 or WP_066014740.1 or WP_066014835.1 or WP_066014910.1 or WP_066018422.1

7. Acyl-CoA dehydrogenase (dodecanoyl-CoA), EC 1.3.99.3
   Dodecanoyl-CoA (n-C12:0CoA) + Flavin adenine dinucleotide oxidized -> Trans-Dodec-2-enoyl-CoA + Flavin adenine dinucleotide reduced  (cytosol)
   Genes: WP_066013477.1 or WP_066014270.1 or WP_066014739.1 or WP_066014796.1 or WP_066015184.1 or WP_066017853.1

8. 3-hydroxyacyl-CoA dehydratase (3-hydroxydodecanoyl-CoA), EC 4.2.1.74
   (S)-3-Hydroxydodecanoyl-CoA <-> Trans-Dodec-2-enoyl-CoA + H2O  (cytosol)
   Genes: WP_066014552.1 or WP_066014835.1 or WP_066014910.1 or WP_066018422.1

9. Acyl-CoA dehydrogenase (tetradecanoyl-CoA), EC 1.3.99.3
   Flavin adenine dinucleotide oxidized + Tetradecanoyl-CoA (n-C14:0CoA) <-> Flavin adenine dinucleotide reduced + Trans-Tetradec-2-enoyl-CoA  (cytosol)
   Genes: WP_066013477.1 or WP_066014270.1 or WP_066014739.1 or WP_066014796.1 or WP_066015184.1 or WP_066017853.1

10. 3-cis-2-trans-enoyl-CoA isomerase, EC 5.3.3.8
   Tetradecenoyl-CoA (n-C14:1CoA) <-> Trans-Tetradec-2-enoyl-CoA  (cytosol)
   Genes: WP_066014835.1 or WP_066016067.1 or WP_066018422.1

11. 3-hydroxyacyl-CoA dehydratase (3-hydroxytetradecanoyl-CoA), EC 4.2.1.74
   (S)-3-Hydroxytetradecanoyl-CoA <-> H2O + Trans-Tetradec-2-enoyl-CoA  (cytosol)
   Genes: WP_066014552.1 or WP_066014740.1 or WP_066014835.1 or WP_066014910.1 or WP_066018422.1

12. Acyl-CoA dehydrogenase (octadecanoyl-CoA)
   Flavin adenine dinucleotide oxidized + Stearoyl-CoA (n-C18:0CoA) <-> Flavin adenine dinucleotide reduced + Trans-Octadec-2-enoyl-CoA  (cytosol)
   Genes: WP_066013477.1 or WP_066014270.1 or WP_066014739.1 or WP_066014796.1 or WP_066015184.1 or WP_066017853.1

13. 3-cis-2-trans-enoyl-CoA isomerase, EC 5.3.3.8
   Octadecenoyl-CoA (n-C18:1CoA) <-> Trans-Octadec-2-enoyl-CoA  (cytosol)
   Genes: WP_066014835.1 or WP_066016067.1 or WP_066018422.1

14. 3-hydroxyacyl-CoA dehydratase (3-hydroxyoctadecanoyl-CoA), EC 4.2.1.134
   (S)-3-Hydroxyoctadecanoyl-CoA <-> H2O + Trans-Octadec-2-enoyl-CoA  (cytosol)
   Genes: WP_066014835.1 or WP_066018422.1

15. 3-cis-2-trans-enoyl-CoA isomerase, EC 5.3.3.8
   Hexadecenoyl-CoA (n-C16:1CoA) <-> Trans-Hexadec-2-enoyl-CoA  (cytosol)
   Genes: WP_066014835.1 or WP_066016067.1 or WP_066018422.1

16. Acyl-CoA dehydrogenase (hexadecanoyl-CoA), EC 1.3.99.3
   Flavin adenine dinucleotide oxidized + Palmitoyl-CoA (n-C16:0CoA) <-> Flavin adenine dinucleotide reduced + Trans-Hexadec-2-enoyl-CoA  (cytosol)
   Genes: WP_066013477.1 or WP_066014270.1 or WP_066014739.1 or WP_066014796.1 or WP_066015184.1 or WP_066017853.1

17. 3-hydroxyacyl-CoA dehydratase (3-hydroxyhexadecanoyl-CoA), EC 4.2.1.74
   (S)-3-Hydroxyhexadecanoyl-CoA <-> H2O + Trans-Hexadec-2-enoyl-CoA  (cytosol)
   Genes: WP_066014552.1 or WP_066014740.1 or WP_066014835.1 or WP_066014910.1 or WP_066018422.1

18. 3-hydroxyacyl-CoA dehydratase (3-hydroxydecanoyl-CoA), EC 4.2.1.74
   (S)-3-Hydroxydecanoyl-CoA <-> Trans-Dec-2-enoyl-CoA + H2O  (cytosol)
   Genes: WP_066014552.1 or WP_066014740.1 or WP_066014835.1 or WP_066014910.1 or WP_066018422.1

19. Acyl-CoA dehydrogenase (decanoyl-CoA), EC 1.3.99.3
   Decanoyl-CoA (n-C10:0CoA) + Flavin adenine dinucleotide oxidized <-> Trans-Dec-2-enoyl-CoA + Flavin adenine dinucleotide reduced  (cytosol)
   Genes: WP_066013477.1 or WP_066014270.1 or WP_066014739.1 or WP_066014796.1 or WP_066015184.1 or WP_066017853.1

20. 3-hydroxyacyl-CoA dehydrogenase (acetoacetyl-CoA), EC 1.1.1.35
   (S)-3-Hydroxybutanoyl-CoA + Nicotinamide adenine dinucleotide -> Acetoacetyl-CoA + H+ + Nicotinamide adenine dinucleotide - reduced  (cytosol)
   Genes: WP_066014040.1 or WP_066014910.1 or WP_066016067.1

21. Acetyl-CoA C-acetyltransferase, EC 2.3.1.9
   2 Acetyl-CoA <-> Acetoacetyl-CoA + Coenzyme A  (cytosol)
   Genes: WP_066014793.1 or WP_066014831.1 or WP_066015182.1 or WP_066015548.1

22. 3-ketoacyl-CoA thiolase, EC 2.3.1.9
   Acetoacetyl-CoA + Coenzyme A -> 2 Acetyl-CoA  (cytosol)
   Genes: WP_066014738.1 or WP_066014831.1 or WP_066014911.1

23. Acetyl-CoA C-acyltransferase (butanoyl-CoA) (r), EC 2.3.1.9
   Acetyl-CoA + Butanoyl-CoA <-> 3-Oxohexanoyl-CoA + Coenzyme A  (cytosol)
   Genes: WP_066014831.1 or WP_066015182.1 or WP_066015548.1

24. Acetyl-CoA C-acyltransferase (hexanoyl-CoA) (r), EC 2.3.1.9
   Acetyl-CoA + Hexanoyl-CoA (n-C6:0CoA) <-> 3-Oxooctanoyl-CoA + Coenzyme A  (cytosol)
   Genes: WP_066014831.1 or WP_066015182.1

25. Acetyl-CoA C-acyltransferase (octanoyl-CoA) (r), EC 2.3.1.9
   Acetyl-CoA + Octanoyl-CoA (n-C8:0CoA) <-> 3-Oxodecanoyl-CoA + Coenzyme A  (cytosol)
   Genes: WP_066014831.1 or WP_066015182.1

26. Acetyl-CoA C-acyltransferase (dodecanoyl-CoA) (r), EC 2.3.1.9
   Acetyl-CoA + Dodecanoyl-CoA (n-C12:0CoA) <-> 3-Oxotetradecanoyl-CoA + Coenzyme A  (cytosol)
   Genes: WP_066014831.1 or WP_066015182.1

27. Acetyl-CoA C-acyltransferase (tetradecanoyl-CoA) (r), EC 2.3.1.9
   Acetyl-CoA + Tetradecanoyl-CoA (n-C14:0CoA) <-> 3-Oxohexadecanoyl-CoA + Coenzyme A  (cytosol)
   Genes: WP_066014831.1 or WP_066015182.1

28. Acetyl-CoA acyltransferase (hexadecanoyl-CoA), (r)
   3-Oxooctadecanoyl-CoA + Coenzyme A <-> Acetyl-CoA + Palmitoyl-CoA (n-C16:0CoA)  (cytosol)
   Genes: WP_066014831.1 or WP_066015182.1

29. Acetyl-CoA carboxylase, EC 6.4.1.2
   Acetyl-CoA + ATP + Bicarbonate -> ADP + H+ + Malonyl-CoA + Phosphate  (cytosol)
   Genes: WP_066014219.1 and WP_066016141.1 and WP_066017401.1 and WP_066017402.1

30. Malonyl-CoA-ACP transacylase, EC 2.3.1.86
   Acyl carrier protein + Malonyl-CoA <-> Coenzyme A + Malonyl-[acyl-carrier protein]  (cytosol)
   Genes: WP_066016815.1 or (WP_020582918.1 and WP_066016815.1)

31. Beta-ketoacyl-ACP synthase, EC 2.3.1.86
   Acetyl-ACP + H+ + Malonyl-[acyl-carrier protein] -> Acyl carrier protein + Acetoacetyl-ACP + CO2  (cytosol)
   Genes: WP_066014904.1 or WP_066016654.1 or WP_066016656.1 or WP_066016762.1 or WP_066016814.1 or WP_066017171.1

32. Acetyl-CoA ACP transacylase, EC 2.3.1.86
   Acyl carrier protein + Acetyl-CoA <-> Acetyl-ACP + Coenzyme A  (cytosol)
   Genes: WP_066014904.1 or WP_066016654.1 or WP_066016656.1 or WP_066016762.1 or (WP_020582918.1 and WP_066016762.1)

33. Beta-ketoacyl-ACP synthase (2), EC 2.3.1.180
   Acetyl-CoA + H+ + Malonyl-[acyl-carrier protein] -> Acetoacetyl-ACP + CO2 + Coenzyme A  (cytosol)
   Genes: WP_066016654.1 or WP_066016656.1 or WP_066016762.1

34. 3-hydroxy-myristoyl-ACP synthesis
   Dodecanoyl-ACP (n-C12:0ACP) + 2 H+ + Malonyl-[acyl-carrier protein] + Nicotinamide adenine dinucleotide phosphate - reduced -> (R)-3-Hydroxytetradecanoyl-[acyl-carrier protein] + Acyl carrier protein + CO2 + Nicotinamide adenine dinucleotide phosphate  (cytosol)
   Genes: (WP_066016656.1 and WP_066016806.1) or (WP_066016806.1 and WP_066016814.1)

35. Malonyl-ACP decarboxylase, EC 4.1.1.87
   H+ + Malonyl-[acyl-carrier protein] -> Acetyl-ACP + CO2  (cytosol)
   Genes: WP_066014904.1 or WP_066016654.1 or WP_066016656.1 or WP_066016762.1

36. 3-hydroxyacyl-CoA dehydrogenase (3-oxohexanoyl-CoA), EC 1.1.1.35
   (S)-3-Hydroxyhexanoyl-CoA + Nicotinamide adenine dinucleotide -> 3-Oxohexanoyl-CoA + H+ + Nicotinamide adenine dinucleotide - reduced  (cytosol)
   Genes: WP_066014040.1 or WP_066014910.1 or WP_066016067.1

37. 3-hydroxyacyl-CoA dehydrogenase (3-oxooctanoyl-CoA), EC 1.1.1.35
   (S)-3-Hydroxyoctanoyl-CoA + Nicotinamide adenine dinucleotide -> 3-Oxooctanoyl-CoA + H+ + Nicotinamide adenine dinucleotide - reduced  (cytosol)
   Genes: WP_066014040.1 or WP_066014910.1 or WP_066016067.1

38. 3-hydroxyacyl-CoA dehydrogenase (3-oxodecanoyl-CoA), EC 1.1.1.35
   (S)-3-Hydroxydecanoyl-CoA + Nicotinamide adenine dinucleotide -> 3-Oxodecanoyl-CoA + H+ + Nicotinamide adenine dinucleotide - reduced  (cytosol)
   Genes: WP_066014040.1 or WP_066014910.1 or WP_066016067.1

39. 3-hydroxyacyl-CoA dehydrogenase (3-oxododecanoyl-CoA), EC 1.1.1.35
   (S)-3-Hydroxydodecanoyl-CoA + Nicotinamide adenine dinucleotide -> 3-Oxododecanoyl-CoA + H+ + Nicotinamide adenine dinucleotide - reduced  (cytosol)
   Genes: WP_066014040.1 or WP_066014910.1 or WP_066016067.1

40. Acetyl-CoA C-acyltransferase (decanoyl-CoA) (r), EC 2.3.1.9
   3-Oxododecanoyl-CoA + Coenzyme A -> Acetyl-CoA + Decanoyl-CoA (n-C10:0CoA)  (cytosol)
   Genes: WP_066014831.1 or WP_066015182.1

41. 3-hydroxyacyl-CoA dehydrogenase (3-oxotetradecanoyl-CoA), EC 1.1.1.35
   (S)-3-Hydroxytetradecanoyl-CoA + Nicotinamide adenine dinucleotide -> 3-Oxotetradecanoyl-CoA + H+ + Nicotinamide adenine dinucleotide - reduced  (cytosol)
   Genes: WP_066014040.1 or WP_066014910.1 or WP_066016067.1

42. 3-hydroxyacyl-CoA dehydrogenase (3-oxohexadecanoyl-CoA), EC 1.1.1.35
   (S)-3-Hydroxyhexadecanoyl-CoA + Nicotinamide adenine dinucleotide -> 3-Oxohexadecanoyl-CoA + H+ + Nicotinamide adenine dinucleotide - reduced  (cytosol)
   Genes: WP_066014040.1 or WP_066014910.1 or WP_066016067.1

43. 3-hydroxyacyl-CoA dehydrogenase (3-oxooctadecanoyl-CoA), EC 1.1.1.35
   (S)-3-Hydroxyoctadecanoyl-CoA + Nicotinamide adenine dinucleotide -> 3-Oxooctadecanoyl-CoA + H+ + Nicotinamide adenine dinucleotide - reduced  (cytosol)
   Genes: WP_066016067.1

44. Phosphatidic acid synthase (Ecoli)
   Glycerol 3-phosphate + 0.14 Cis-hexadec-9-enoyl-[acyl-carrier protein] (n-C16:1) + 0.04 Myristoyl-ACP (n-C14:0ACP) + Cis-octadec-11-enoyl-[acyl-carrier protein] (n-C18:1) + 0.72 Palmitoyl-ACP (n-C16:0ACP) + 0.1 Cis-tetradec-7-enoyl-[acyl-carrier protein] (n-C14:1) -> 2 Acyl carrier protein + 0.02 Phosphatidate (E.coli)  (cytosol)

45. CDP-Diacylglycerol synthetase (Ecoli)
   CTP + H+ + 0.02 Phosphatidate (E.coli) <-> Diphosphate + 0.02 CDPdiacylglycerol (E coli)  (cytosol)
   Genes: WP_066015033.1

46. CDP-Diacylglycerol pyrophostatase (Ecoli)
   H2O + 0.02 CDPdiacylglycerol (E coli) -> CMP + 2 H+ + 0.02 Phosphatidate (E.coli)  (cytosol)

47. Phosphatidylglycerol synthase (Ecoli)
   Glycerol 3-phosphate + 0.02 CDPdiacylglycerol (E coli) <-> CMP + H+ + 0.02 Phosphatidylglycerophosphate (Ecoli)  (cytosol)
   Genes: WP_066014355.1

48. Phosphatidylglycerol phosphate phosphatase (Ecoli), EC 3.1.3.27
   H2O + 0.02 Phosphatidylglycerophosphate (Ecoli) -> Phosphate + 0.02 Phosphatidylglycerol (Ecoli)  (cytosol)